Exchange/demand reaction in Photobacterium phosphoreum
Subsystem of Photobacterium_phosphoreum_MAG_01_testmultiplegenomes (TheMEMOLab/SalmonMicrobialGenomeAtlas_SMGA), a genome-scale metabolic model of Photobacterium phosphoreum. It holds 90 reactions.
The model file names no subsystems; reactions are grouped by the subsystem or pathway that their identifiers have in BiGG, VMH, KEGG or MetaCyc, so a group may be only a fragment of its pathway.

reaction | equation | compartment | EC | gene rule | PMID
DM_atp_c_ | ATP + H2O -> H+ + ADP + Phosphate | cytosol | - | - | -
Boundary reactions, cytosol, both ways: 4,5-dihydroxy-2,3-pentanedione; Biomass: total.
Boundary reactions, extracellular space, both ways: 1,2-Diacyl-sn-glycerol (dioctadecanoyl, n-C18:0); 1,5-Diaminopentane; 4-Aminobutanoate; Adenosylcobalamin; S-Ribosyl-L-homocysteine; D-Alanine; L-Alanine; D-Alanyl-D-alanine; S-Adenosyl-L-methionine; L-Arginine; L-Asparagine; L-Aspartate; Biotin; Calcium; Cob(I)alamin; Cadmium; Cys Gly; N,N'-diacetylchitobiose; Chloride; CO2; Co2+; Copper; L-Cysteine; DATP; Deoxycytidine; Dodecanoate (n-C12:0); DTTP; Ethanol; Iron (Fe3+); Folate; Formate; Fumarate; D-Glucose; L-Glutamine; L-Glutamate; Glycine; Glycerol; Glycerol 3-phosphate; H+; Hydrogen; H2O; Mercury charged 2; L-Histidine; L-Isoleucine; Potassium; L-Leucine; L-Lysine; L-Malate; Maltose; Methanol; D-Methionine; L-Methionine; L-methionine-R-sulfoxide; L-Methionine Sulfoxide; Magnesium; Manganese; Sodium; Nicotinate; Nicotinamide adenine dinucleotide phosphate; Ammonium; Nickel; O2; Ornithine; Pb; L-Phenylalanine; Protoheme; Phosphate; pnto_R; Diphosphate; Phenylpropanoate; L-Proline; Putrescine; Pyridoxal; Riboflavin; L-Serine; Sulfate; Spermidine; Succinate; Thiamin; L-Threonine; L-Tryptophan; Tetradecanoate (n-C14:0); L-Tyrosine; Uracil; L-Valine; Xanthine; Zinc.